4-aminobutanoate degradation in Apostichopus japonicus

Class: Amino-acid degradation. Proteins placed by automatic annotation (unreviewed entries).

Member: succinate-semialdehyde dehydrogenase (NAD(+)) (EC 1.2.1.24); succinate-semialdehyde dehydrogenase [NAD(P)(+)] (EC 1.2.1.16). Genes: BSL78_28593 (A0A2G8JFQ4), BSL78_20710 (A0A2G8K375)
  succinate semialdehyde + NAD(+) + H2O = succinate + NADH + 2 H(+) [RHEA:13217]
